Ethanolamine degradation in Cohnella luojiensis

Class: Amine and polyamine degradation. Proteins placed by automatic annotation (unreviewed entries).

Member: ethanolamine ammonia-lyase (EC 4.3.1.7). Genes: eutC (E2980_18900, A0A4Y8LRN7), eutB (E2980_18895, A0A4Y8LUW1)
  ethanolamine = acetaldehyde + NH4(+) [RHEA:15313]
